A KEGG organism pathway
Organism: Methylovirgula sp. HY1 (Prokaryotes > Bacteria > Alphaproteobacteria > Methylovirgula)
Projected from a reference pathway through KEGG orthologs, so not all of it need apply to this organism.
Only part of this genome's gene assignments is listed here.

Reaction sequence 1
Step 1: Sulfate <=> Adenylyl sulfate. ATP + Sulfate <=> Diphosphate + Adenylyl sulfate (R00529, EC 2.7.7.4). Catalysed by bifunctional enzyme CysN/CysC: cysNC (MHY1_02718); sulfate adenylyltransferase subunit 2: cysD (MHY1_02719).
Step 2: Adenylyl sulfate => 3'-Phosphoadenylyl sulfate. ATP + Adenylyl sulfate <=> ADP + 3'-Phosphoadenylyl sulfate (R00509, EC 2.7.1.25). Catalysed by bifunctional enzyme CysN/CysC: cysNC.
Step 3: 3'-Phosphoadenylyl sulfate => Sulfite. Thioredoxin + 3'-Phosphoadenylyl sulfate <=> Thioredoxin disulfide + Sulfite + Adenosine 3',5'-bisphosphate (R02021, EC 1.8.4.8). Catalysed by phosphoadenosine phosphosulfate reductase: cysH (MHY1_00330).
Step 4: Sulfite <=> Hydrogen sulfide. Hydrogen sulfide + 3 NADP+ + 3 H2O <=> Sulfite + 3 NADPH + 3 H+ (R00858, EC 1.8.1.2). Catalysed by sulfite reductase (NADPH) flavoprotein alpha-component: cysJ (MHY1_01687); sulfite reductase (NADPH) hemoprotein beta-component: sir_1 (MHY1_00331).

Reaction sequence 2
Step 1: L-Serine => O-Acetyl-L-serine. L-Serine + Acetyl-CoA <=> O-Acetyl-L-serine + CoA (R00586, EC 2.3.1.30). Catalysed by serine O-acetyltransferase: cysE_1 (MHY1_01337), cysE_2 (MHY1_01564).
Step 2: O-Acetyl-L-serine + Hydrogen sulfide => L-Cysteine. O-Acetyl-L-serine + Hydrogen sulfide <=> L-Cysteine + Acetate (R00897, EC 2.5.1.47). Catalysed by cysteine synthase: cysK (MHY1_00697), cysK1 (MHY1_02537).

Further reactions
Sulfite <=> Protein-trisulfide. Protein-trisulfide + NAD+ + 3 H2O <=> Protein dithiol + Sulfite + NADH + H+ (R00861, EC 1.8.1.22). Catalysed by dissimilatory sulfite reductase alpha subunit: dsrA (MHY1_00079); dissimilatory sulfite reductase flavoprotein subunit: dsrL (MHY1_00087).
Protein-trisulfide <=> Hydrogen sulfide. Hydrogen sulfide + Protein dithiol + 2 p-Benzoquinone <=> Protein-trisulfide + 2 Hydroquinone (R13227, EC 1.8.5.10). Catalysed by [DsrC]-trisulfide reductase subunit J: MHY1_00088; [DsrC]-trisulfide reductase subunit O: dsrO (MHY1_00089).
Thiosulfate => Sulfate. Thiosulfate + 5 H2O + 8 Ferricytochrome c <=> 2 Sulfate + 8 Ferrocytochrome c + 10 H+ (R10151). Catalysed by S-sulfosulfanyl-L-cysteine sulfohydrolase: soxB (MHY1_00066); sulfur-oxidizing protein SoxY: soxY (MHY1_00063), soxZ (MHY1_01144); sulfur-oxidizing protein SoxZ: soxZ (MHY1_00064).
3'-Phosphoadenylyl sulfate => Adenylyl sulfate. 3'-Phosphoadenylyl sulfate + H2O <=> Adenylyl sulfate + Orthophosphate (R00508, EC 3.1.3.7). Catalysed by 3'(2'), 5'-bisphosphate nucleotidase: cysQ (MHY1_03101).
Sulfite => Sulfate. Sulfite + H2O + 2 Ferricytochrome c <=> Sulfate + 2 Ferrocytochrome c + 2 H+ (R00528, EC 1.8.2.1). Catalysed by sulfite dehydrogenase (cytochrome) subunit A: sorA (MHY1_p00096).
O-Succinyl-L-homoserine + Hydrogen sulfide => Succinate + L-Homocysteine. O-Succinyl-L-homoserine + Hydrogen sulfide <=> L-Homocysteine + Succinate (R01288, EC 2.5.1.-). Catalysed by O-succinylhomoserine sulfhydrylase: metZ (MHY1_01605).
Thiosulfate => Sulfite. Thiosulfate + Cyanide ion <=> Sulfite + Thiocyanate (R01931, EC 2.8.1.1). Catalysed by thiosulfate/3-mercaptopyruvate sulfurtransferase: sseA (MHY1_00696).
L-Homoserine => O-Succinyl-L-homoserine. Succinyl-CoA + L-Homoserine <=> CoA + O-Succinyl-L-homoserine (R01777, EC 2.3.1.46). Catalysed by homoserine O-acetyltransferase/O-succinyltransferase: metX (MHY1_02459).
Methanesulfonic acid => Sulfite. Methanesulfonic acid + NADH + H+ + Oxygen <=> Formaldehyde + NAD+ + Sulfite + H2O (R09513, EC 1.14.13.111). Catalysed by toluene monooxygenase system ferredoxin subunit: tmoC (MHY1_03187).
Trithionate + HO- + NAD+ + 2 H2O <=> 3 HSO3- + NADH + H+ (R00295, EC 1.8.1.22). Catalysed by dissimilatory sulfite reductase alpha subunit: dsrA; dissimilatory sulfite reductase flavoprotein subunit: dsrL.

The pathway described above: Sulfur metabolism - Methylovirgula sp. HY1
KEGG pathway mehy00920
Class: Metabolism > Energy metabolism

Sulfur is an essential element for life and the metabolism of organic sulfur compounds plays an important role in the global sulfur cycle. Sulfur occurs in various oxidation states ranging from +6 in sulfate to -2 in sulfide (H2S). Sulfate reduction can occur in both an energy consuming assimilatory pathway and an energy producing dissimilatory pathway. The assimilatory pathway, which is found in a wide range of organisms, produces reduced sulfur compounds for the biosynthesis of S-containing amino acids and does not lead to direct excretion of sulfide. In the dissimilatory pathway, which is restricted to obligatory anaerobic bacterial and archaeal lineages, sulfate (or sulfur) is the terminal electron acceptor of the respiratory chain producing large quantities of inorganic sulfide. Both pathways start from the activation of sulfate by reaction with ATP to form adenylyl sulfate (APS). In the assimilatory pathway APS is converted to 3'-phosphoadenylyl sulfate (PAPS) and then reduced to sulfite, and sulfite is further reduced to sulfide by the assimilatory sulfite reductase. In the dissimilatory pathway APS is directly reduced to sulfite, and sulfite is further reduced to sulfide by the dissimilatory sulfite reductase. The capacity for oxidation of sulfur is quite widespread among bacteria and archaea, comprising phototrophs and chemolithoautotrophs. The SOX (sulfur-oxidation) system is a well-known sulfur oxidation pathway and is found in both photosynthetic and non-photosynthetic sulfur-oxidizing bacteria. Green sulfur bacteria and purple sulfur bacteria carry out anoxygenic photosynthesis with reduced sulfur compounds such as sulfide and elemental sulfur, as well as thiosulfate (in some species with the SOX system), as the electron donor for photoautotrophic growth. In some chemolithoautotrophic sulfur oxidizers (such as Thiobacillus denitrificans), it has been suggested that dissimilatory sulfur reduction enzymes operate in the reverse direction, forming a sulfur oxidation pathway from sulfite to APS and then to sulfate.

Modules complete in this genome
Cysteine biosynthesis, serine => cysteine (M00021)
Assimilatory sulfate reduction, sulfate => H2S (M00176)
